Organism: Pseudobacillus wudalianchiensis. Proteins placed by automatic annotation (unreviewed entries).

Member: tRNA (guanine(46)-N(7))-methyltransferase (EC 2.1.1.33). Genes: trmB (A8F95_00315, A0A1B9B7Y8)
  guanosine(46) in tRNA + S-adenosyl-L-methionine = N(7)-methylguanosine(46) in tRNA + S-adenosyl-L-homocysteine [RHEA:42708]

Pathway: N(7)-methylguanine-tRNA biosynthesis (trna modification) in Pseudobacillus wudalianchiensis.
